Organism: Pan troglodytes

Receptors in cell-cell communication lists:
CD36: listed by ConnectomeDB2025; inferred from the human pair; PMID 20075072
FPR2 (N-formyl peptide receptor 2 (Fragment)): listed by ConnectomeDB2025; inferred from the human pair; PMID 9892621
SCARB1: listed by ConnectomeDB2025; inferred from the human pair; PMID 15561721
TLR2 (Toll-like receptor 2): listed by ConnectomeDB2025; inferred from the human pair; PMID 18566366
TLR4: listed by ConnectomeDB2025; inferred from the human pair; PMID 35247611

Ligand: SAA1